AGORA2 Blautia hydrogenotrophica ERR1022315, a genome-scale metabolic model of Blautia hydrogenotrophica ERR1022315: subsystems with one or two reactions

Fatty acid oxidation
1. Acetyl Coenzyme A Acp Transacylase (ACOATA), EC 2.3.1.38
   acyl carrier protein + Acetyl-CoA <-> Acetyl-ACP + CoA  (cytosol)
   Genes: ERR1022315.contigs.RAST.CDS.3301 and ERR1022315.contigs.RAST.CDS.662
2. Malonyl Coenzyme A-Acp Transacylase (MCOATA), EC 2.3.1.85
   acyl carrier protein + Malonyl-CoA <-> CoA + Malonyl-[acyl-carrier protein]  (cytosol)
   Genes: ERR1022315.contigs.RAST.CDS.664

Phosphonate and phosphinate metabolism
1. 2 aminoethylphosphonate pyruvate transaminase (AEPPT), EC 2.6.1.37
   (2-Aminoethyl)phosphonate + Pyruvate -> L-alanine + Phosphonoacetaldehyde  (cytosol)
   Genes: ERR1022315.contigs.RAST.CDS.1674

Glutathione metabolism
1. Alanyl Aminopeptidase (Cys-Gly) (AMPTASECG), EC 3.4.11.1, 3.4.11.2, 3.4.11.23, 3.4.13.-, 3.4.13.18
   L-cysteinylglycine + H2O -> L-cysteine + Glycine  (cytosol)
   Genes: ERR1022315.contigs.RAST.CDS.1814 or ERR1022315.contigs.RAST.CDS.2388
2. Gamma-glutamyltransferase (GGTA), EC 2.3.2.2
   L-cysteinylglycine + L-glutamate -> Reduced glutathione + H2O  (cytosol)

Biotin metabolism
1. biotin-carboxyl-carrier-protein:carbon-dioxide ligase (ADP-forming) (BTNCLi)
   Holocarboxylase (biotin covalent bound to Lys residue of apoC) + ATP + Bicarbonate -> ADP + Carboxybiotin-carboxyl-carrier protein + H+ + phosphate  (cytosol)
   Genes: unknown gene and (ERR1022315.contigs.RAST.CDS.1737 or ERR1022315.contigs.RAST.CDS.659) and ERR1022315.contigs.RAST.CDS.387 and (ERR1022315.contigs.RAST.CDS.1736 or ERR1022315.contigs.RAST.CDS.661)

Benzoate degradation
1. 4-carboxymuconolactone decarboxylase (CMLDC), EC 4.1.1.44
   2-Carboxy-2,5-dihydro-5-oxofuran-2-acetate + H+ -> 5-Oxo-4,5-dihydrofuran-2-acetate + CO2  (cytosol)
   Genes: ERR1022315.contigs.RAST.CDS.2924

Nucleotide sugar metabolism
1. Glucose-1-Phosphate Thymidylyltransferase (G1PTT), EC 2.7.7.24
   dTTP + D-Glucose 1-phosphate + H+ -> dTDP-glucose(2-) + Diphosphate  (cytosol)
   Genes: ERR1022315.contigs.RAST.CDS.1583 or ERR1022315.contigs.RAST.CDS.3473 or ERR1022315.contigs.RAST.CDS.3474
2. DTDPglucose 4, 6-Dehydratase (TDPGDH), EC 4.2.1.46
   dTDP-glucose(2-) -> dTDP-4-dehydro-6-deoxy-alpha-D-glucose(2-) + H2O  (cytosol)
   Genes: ERR1022315.contigs.RAST.CDS.1582 or ERR1022315.contigs.RAST.CDS.3472

tRNA Charging
1. glutamyl-tRNA reductase (GLUTRR), EC 1.2.1.70
   L-Glutamyl-tRNA(Glu) + H+ + NADPH -> L-Glutamate 1-semialdehyde + NADP+ + tRNA (Glu)  (cytosol)
   Genes: ERR1022315.contigs.RAST.CDS.3184
2. Glutamyl-tRNA synthetase (GLUTRS), EC 6.1.1.17
   ATP + L-glutamate + tRNA (Glu) -> AMP + L-Glutamyl-tRNA(Glu) + Diphosphate  (cytosol)
   Genes: ERR1022315.contigs.RAST.CDS.655

Tetrahydrobiopterin metabolism
1. GTP Cyclohydrolase I (GTPCI), EC 3.5.4.16
   GTP + H2O -> 7,8-dihydroneopterin 3-triphosphate(4-) + Formate + H+  (cytosol)
   Genes: ERR1022315.contigs.RAST.CDS.1237

Miscellaneous
1. Carboxylic Acid Dissociation (H2CO3D), EC 4.2.1.1
   CO2 + H2O <-> H+ + Bicarbonate  (cytosol)

Inositol phosphate metabolism
1. inositol 2 dehydrogenase (INS2D), EC 1.1.1.18
   myo-inositol + NAD+ -> 2-Inosose + H+ + NADH  (cytosol)
   Genes: ERR1022315.contigs.RAST.CDS.741

Squalene and cholesterol synthesis
1. Isopentenyl-Diphosphate D-Isomerase (IPDDI), EC 5.3.3.2
   Isopentenyl diphosphate <-> Dimethylallyl diphosphate  (cytosol)
   Genes: ERR1022315.contigs.RAST.CDS.1176 or ERR1022315.contigs.RAST.CDS.379

Aminophosphonate metabolism
1. phosphonoacetaldehyde hydrolase (PACTH), EC 3.11.1.1
   H2O + Phosphonoacetaldehyde -> Acetaldehyde + phosphate  (cytosol)
   Genes: ERR1022315.contigs.RAST.CDS.1675

Oxidative phosphorylation
1. Inorganic Diphosphatase (PPA), EC 3.6.1.1
   H2O + Diphosphate -> H+ + 2 phosphate  (cytosol)
   Genes: ERR1022315.contigs.RAST.CDS.2312

Lipoate metabolism
1. RE1944 (RE1944C), EC 2.3.1.65
   ATP + Lipoate <-> lipoyl-AMP(1-) + Diphosphate  (cytosol)
   Genes: ERR1022315.contigs.RAST.CDS.2514 or ERR1022315.contigs.RAST.CDS.2683

Naphthalene degradation
1. Acetyl-CoA:acetoacetyl-CoA transferase, alpha subunit (EC 2.8.3.8) (SNCOAT), EC 2.8.3.-
   Naphthyl-2-methyl-succinic acid + Succinyl-CoA <-> Naphthyl-2-methyl-succinyl-CoA + Succinate  (cytosol)
   Genes: ERR1022315.contigs.RAST.CDS.1541 and unknown gene

ROS detoxification
1. hydrogen peroxide reductase (thioredoxin) (THIORDXi), EC 1.11.1.7
   Hydrogen peroxide + Reduced thioredoxin -> 2 H2O + Oxidized thioredoxin  (cytosol)
   Genes: ERR1022315.contigs.RAST.CDS.1969 or ERR1022315.contigs.RAST.CDS.2898 or ERR1022315.contigs.RAST.CDS.1704

Others
1. Peptide-methionine thioredoxin-disulfide S-oxidoreductase (TRDOXOX)
   H2O + Peptide-L-methionine + Oxidized thioredoxin <-> Peptide-L-methionine (R)-S-oxide + Reduced thioredoxin  (cytosol)
   Genes: ERR1022315.contigs.RAST.CDS.1954

Sulfur metabolism
1. Thioredoxin reductase (EC 1.8.1.9) (TRDRr)
   H+ + NADPH + Oxidized thioredoxin <-> NADP+ + Reduced thioredoxin  (cytosol)
   Genes: ERR1022315.contigs.RAST.CDS.826 or ERR1022315.contigs.RAST.CDS.1703